MapMan bin: Vesicle trafficking > multi-pathway trafficking regulation > vesicle tethering > GARP/EARP complexes > GARP-specific component VPS54
Species: Oryza sativa Japonica Group
Database: MapMan bin assignment (MapMan store resource 541)
Identifier: 22.5.2.8.4
Parent bin: Vesicle trafficking > multi-pathway trafficking regulation > vesicle tethering > GARP/EARP complexes

Genes assigned to this bin (1):
- LOC9267478 (vacuolar protein sorting-associated protein 54, chloroplastic)
